# Photosynthesis > CAM/C4 photosynthesis > phosphoenolpyruvate (PEP) carboxylase activity > PEP carboxylase regulatory kinase (PPCK)

Organism: Brassica rapa
Source: MapMan bin assignment (PLAZA 5.0)

Genes assigned to this bin (3):
- BraA05t23039Z
- BraA06t23769Z
- BraA08t35413Z

Identifier: 1.4.1.2
Parent bin: Photosynthesis > CAM/C4 photosynthesis > phosphoenolpyruvate (PEP) carboxylase activity
